# Carbon fixation pathways in prokaryotes - Elusimicrobium minutum
KEGG pathway emi00720
Organism: Elusimicrobium minutum (Prokaryotes > Bacteria > Elusimicrobiota > Elusimicrobium)
Genes are placed on KEGG's reference pathway by orthology. The organism may not use every step.
Class: Metabolism > Energy metabolism

Reactions:
  Acetyl-CoA => Malonyl-CoA. ATP + Acetyl-CoA + HCO3- <=> ADP + Orthophosphate + Malonyl-CoA (R00742, EC 6.4.1.2). Catalysed by acetyl-CoA carboxylase, biotin carboxylase subunit: Emin_1183; acetyl-CoA carboxylase biotin carboxyl carrier protein: Emin_0415, Emin_1182.
  Fumarate <=> (S)-Malate. (S)-Malate <=> Fumarate + H2O (R01082, EC 4.2.1.2). Catalysed by fumarate hydratase subunit alpha: Emin_0297; fumarate hydratase subunit beta: Emin_0298.
  Acetyl-CoA => Pyruvate. 2 Reduced ferredoxin + Acetyl-CoA + CO2 + 2 H+ <=> 2 Oxidized ferredoxin + Pyruvate + CoA (R01196, EC 1.2.7.1, 1.2.7.11). Catalysed by 2-oxoglutarate/2-oxoacid ferredoxin oxidoreductase subunit alpha: Emin_1476; 2-oxoglutarate/2-oxoacid ferredoxin oxidoreductase subunit beta: Emin_1477; pyruvate-ferredoxin/flavodoxin oxidoreductase: Emin_0806.
  Acetyl-CoA => Pyruvate. Pyruvate + CoA + Oxidized flavodoxin <=> Acetyl-CoA + CO2 + Reduced flavodoxin (R10866, EC 1.2.8.1). Catalysed by pyruvate-ferredoxin/flavodoxin oxidoreductase: Emin_0806.
  Pyruvate => Phosphoenolpyruvate. ATP + Pyruvate + Orthophosphate <=> AMP + Phosphoenolpyruvate + Diphosphate (R00206, EC 2.7.9.1). Catalysed by pyruvate, orthophosphate dikinase: Emin_0344.
  Succinyl-CoA => 2-Oxoglutarate. 2 Reduced ferredoxin + Succinyl-CoA + CO2 + 2 H+ <=> 2 Oxidized ferredoxin + 2-Oxoglutarate + CoA (R01197, EC 1.2.7.11, 1.2.7.3). Catalysed by 2-oxoglutarate/2-oxoacid ferredoxin oxidoreductase subunit alpha: Emin_1476; 2-oxoglutarate/2-oxoacid ferredoxin oxidoreductase subunit beta: Emin_1477; 2-oxoglutarate ferredoxin oxidoreductase subunit delta: Emin_1475; 2-oxoglutarate ferredoxin oxidoreductase subunit gamma: Emin_1478.
  Formate + Tetrahydrofolate => 10-Formyltetrahydrofolate. Tetrahydrofolate + Formate + ATP <=> ADP + Orthophosphate + 10-Formyltetrahydrofolate (R00943, EC 6.3.4.3). Catalysed by formate--tetrahydrofolate ligase: Emin_1052.
  10-Formyltetrahydrofolate => 5,10-Methenyltetrahydrofolate. 5,10-Methenyltetrahydrofolate + H2O <=> 10-Formyltetrahydrofolate + H+ (R01655, EC 3.5.4.9). Catalysed by methylenetetrahydrofolate dehydrogenase (NADP+) / methenyltetrahydrofolate cyclohydrolase: Emin_0264.
  5,10-Methenyltetrahydrofolate => 5,10-Methylenetetrahydrofolate. 5,10-Methylenetetrahydrofolate + NADP+ <=> 5,10-Methenyltetrahydrofolate + NADPH (R01220, EC 1.5.1.5). Catalysed by methylenetetrahydrofolate dehydrogenase (NADP+) / methenyltetrahydrofolate cyclohydrolase: Emin_0264.
  Acetyl phosphate <=> Acetate. ATP + Acetate <=> ADP + Acetyl phosphate (R00315, EC 2.7.2.1). Catalysed by acetate kinase: Emin_0720.
